UDP-N-acetyl-alpha-D-glucosamine biosynthesis in Alteromonas confluentis

Class: Nucleotide-sugar biosynthesis. Proteins placed by automatic annotation (unreviewed entries).

Sub-pathway: UDP-N-acetyl-alpha-D-glucosamine from N-acetyl-alpha-D-glucosamine 1-phosphate
Step 1 of 1: UDP-N-acetylglucosamine diphosphorylase (EC 2.7.7.23); glucosamine-1-phosphate N-acetyltransferase (EC 2.3.1.157). Genes: glmU (BFC18_03035, A0A1E7ZGA4)
  N-acetyl-alpha-D-glucosamine 1-phosphate + UTP + H(+) = UDP-N-acetyl-alpha-D-glucosamine + diphosphate [RHEA:13509]
  alpha-D-glucosamine 1-phosphate + acetyl-CoA = N-acetyl-alpha-D-glucosamine 1-phosphate + CoA + H(+) [RHEA:13725]
